Pathway: Protein export - Besnoitia besnoiti
KEGG pathway bbes03060
Organism: Besnoitia besnoiti (Eukaryotes > Protists > Alveolates > Apicomplexans)
The steps and any description are KEGG's general ones. This genome's genes are matched to them by orthology.
Only part of this genome's gene assignments is listed here.
Class: Genetic Information Processing > Folding, sorting and degradation

The protein export is the active transport of proteins from the cytoplasm to the exterior of the cell, or to the periplasmic compartment in Gram-negative bacteria. The sec dependent pathway is the general protein export system that transports newly synthesized proteins into or across the cell membrane. The translocation channel is formed from a conserved trimeric membrane protein complex, called the Sec61/SecY complex. The twin-arginine translocation (Tat) pathway is another protein transport system that transports folded proteins in bacteria, archaea, and chloroplasts. Many Tat systems comprise three functionally different membrane proteins, TatA, TatB, and TatC, but TatA and TatE seem to have overlapping functions, with TatA having by far the more important role.

Genes:
  BESB_010900: putative translocation protein sec62 [K12275]
  BESB_040840: signal peptidase subunit protein [K12948; EC 3.4.-.-]
